# diltiazem pharmacodynamics pathway

Organism: Mus musculus
Source: Rat Genome Database Pathway Ontology annotations
Evidence codes: ISO sequence orthology

The pathway of diltiazem-target interaction and of the biochemical or physiological responses to drug. The drug is an L-type calcium channel blocker used in the treatment of hypertension and other cardiovascular conditions. Genetic variations can cause differences in the response of the organism to the drug.

Genes annotated directly: ISO from SMPDB (60):
- Abcc8 (ATP-binding cassette, sub-family C member 8)
- Abcc9 (ATP-binding cassette, sub-family C member 9)
- Adrb1 (adrenergic receptor, beta 1)
- Agtr1a (angiotensin II receptor, type 1a)
- Alg10 (ALG10 alpha-1,2-glucosyltransferase)
- Atp1a1 (ATPase, Na+/K+ transporting, alpha 1 polypeptide)
- Atp1a2 (ATPase, Na+/K+ transporting, alpha 2 polypeptide)
- Atp1a3 (ATPase, Na+/K+ transporting, alpha 3 polypeptide)
- Atp1a4 (ATPase, Na+/K+ transporting, alpha 4 polypeptide)
- Atp1b1 (ATPase, Na+/K+ transporting, beta 1 polypeptide)
- Atp1b2 (ATPase, Na+/K+ transporting, beta 2 polypeptide)
- Atp1b3 (ATPase, Na+/K+ transporting, beta 3 polypeptide)
- Atp1b4 (ATPase Na+/K+ transporting, beta 4 polypeptide)
- Atp2a2 (ATPase, Ca++ transporting, cardiac muscle, slow twitch 2)
- Cacna1c (calcium channel, voltage-dependent, L type, alpha 1C subunit)
- Cacna1g (calcium channel, voltage-dependent, T type, alpha 1G subunit)
- Cacna1h (calcium channel, voltage-dependent, T type, alpha 1H subunit)
- Cacna2d2 (calcium channel, voltage-dependent, alpha 2/delta subunit 2)
- Cacnb1 (calcium channel, voltage-dependent, beta 1 subunit)
- Calm1 (calmodulin 1)
- Chrm2 (cholinergic receptor, muscarinic 2, cardiac)
- Dlg1 (discs large MAGUK scaffold protein 1)
- Fxyd2 (FXYD domain-containing ion transport regulator 2)
- Hcn4 (hyperpolarization-activated, cyclic nucleotide-gated K+ 4)
- Itpr1 (inositol 1,4,5-trisphosphate receptor 1)
- Kcna5 (potassium voltage-gated channel, shaker-related subfamily, member 5)
- Kcnd3 (potassium voltage-gated channel, Shal-related family, member 3)
- Kcne1 (potassium voltage-gated channel, Isk-related subfamily, member 1)
- Kcne2 (potassium voltage-gated channel, Isk-related subfamily, gene 2)
- Kcnh2 (potassium voltage-gated channel, subfamily H (eag-related), member 2)
- Kcnip2 (Kv channel-interacting protein 2)
- Kcnj11 (potassium inwardly rectifying channel, subfamily J, member 11)
- Kcnj2 (potassium inwardly-rectifying channel, subfamily J, member 2)
- Kcnj3 (potassium inwardly-rectifying channel, subfamily J, member 3)
- Kcnj4 (potassium inwardly-rectifying channel, subfamily J, member 4)
- Kcnj5 (potassium inwardly-rectifying channel, subfamily J, member 5)
- Kcnj8 (potassium inwardly-rectifying channel, subfamily J, member 8)
- Kcnk1 (potassium channel, subfamily K, member 1)
- Kcnq1 (potassium voltage-gated channel, subfamily Q, member 1)
- Mylk (myosin, light polypeptide kinase)
- Plcb1 (phospholipase C, beta 1)
- Pln (phospholamban)
- Prkaca (protein kinase, cAMP dependent, catalytic, alpha)
- Prkar1a (protein kinase, cAMP dependent regulatory, type I, alpha)
- Ryr2 (ryanodine receptor 2, cardiac)
- Scn5a (sodium channel, voltage-gated, type V, alpha)
- Slc8a1 (solute carrier family 8 (sodium/calcium exchanger), member 1)
- Snta1 (syntrophin, acidic 1)
- Sntb1 (syntrophin, basic 1)
- Sntb2 (syntrophin, basic 2)
- Tnnc1 (troponin C, cardiac/slow skeletal)
- Tnnc2 (troponin C2, fast)
- Tnni1 (troponin I, skeletal, slow 1)
- Tnni2 (troponin I, skeletal, fast 2)
- Tnni3 (troponin I, cardiac 3)
- Tnnt1 (troponin T1, skeletal, slow)
- Tnnt2 (troponin T2, cardiac)
- Tnnt3 (troponin T3, skeletal, fast)
- Tpm1 (tropomyosin 1, alpha)
- Tpm2 (tropomyosin 2, beta)

Identifier: PW:0002078
Parent terms: is a diltiazem drug pathway
